Organism: Micromonospora rhizosphaerae. Proteins placed by automatic annotation (unreviewed entries).

Member: N-acetylmuramic acid 6-phosphate etherase (EC 4.2.1.126). Genes: murQ (GA0070624_4106, A0A1C6SMV8), murQ (GA0070624_6466, A0A1C6TBJ9)
  N-acetyl-D-muramate 6-phosphate + H2O = N-acetyl-D-glucosamine 6-phosphate + (R)-lactate [RHEA:26410]

Pathway: N-acetylmuramate degradation (amino-sugar metabolism) in Micromonospora rhizosphaerae.
